D-xylose degradation in Talaromyces pinophilus

Class: Carbohydrate metabolism. Proteins placed by automatic annotation (unreviewed entries).

Member: D-xylose reductase (NADPH) (EC 1.1.1.431); D-xylose reductase [NAD(P)H] (EC 1.1.1.307); D-xylose reductase (NADH) (EC 1.1.1.430). Genes: TCE0_033f08594 (A0A6V8H9K7)
  xylitol + NADP(+) = D-xylose + NADPH + H(+) [RHEA:27445]
  xylitol + NAD(+) = D-xylose + NADH + H(+) [RHEA:27441]
